D-glucarate degradation in Thalassospira profundimaris

Class: Carbohydrate acid metabolism. Proteins placed by automatic annotation (unreviewed entries).

Sub-pathway: 2,5-dioxopentanoate from D-glucarate
Step 2 of 2: 5-dehydro-4-deoxyglucarate dehydratase (EC 4.2.1.41). Genes: TH30_18250 (A0A367WQ99)
  5-dehydro-4-deoxy-D-glucarate + H(+) = 2,5-dioxopentanoate + CO2 + H2O [RHEA:24608]
